Pathway: Lysine degradation - Bradyrhizobium japonicum E109
KEGG pathway bjp00310
Organism: Bradyrhizobium japonicum E109 (Prokaryotes > Bacteria > Alphaproteobacteria > Bradyrhizobium)
Derived from the reference map by orthology, which does not show that the pathway is active here.
Class: Metabolism > Amino acid metabolism

Reactions:
* 5-Oxopentanoate <=> Glutarate. 5-Oxopentanoate + NAD+ + H2O <=> Glutarate + NADH + H+ (R02401, EC 1.2.1.20). Catalysed by succinate-semialdehyde dehydrogenase / glutarate-semialdehyde dehydrogenase: RN69_29500, gabD (RN69_04000), RN69_31350, RN69_19950.
* Glutaryl-CoA => Crotonoyl-CoA. Glutaryl-CoA + Electron-transferring flavoprotein <=> Crotonoyl-CoA + Reduced electron-transferring flavoprotein + CO2 (R02488, EC 1.3.8.6). Catalysed by glutaryl-CoA dehydrogenase: RN69_34850.
* Crotonoyl-CoA => (S)-3-Hydroxybutanoyl-CoA. (S)-3-Hydroxybutanoyl-CoA <=> Crotonoyl-CoA + H2O (R03026, EC 4.2.1.17). Catalysed by enoyl-CoA hydratase: RN69_32640; 3-hydroxyacyl-CoA dehydrogenase / enoyl-CoA hydratase / 3-hydroxybutyryl-CoA epimerase: RN69_42080, RN69_35925.
* (S)-3-Hydroxybutanoyl-CoA <=> Acetoacetyl-CoA. (S)-3-Hydroxybutanoyl-CoA + NAD+ <=> Acetoacetyl-CoA + NADH + H+ (R01975, EC 1.1.1.35). Catalysed by 3-hydroxyacyl-CoA dehydrogenase / enoyl-CoA hydratase / 3-hydroxybutyryl-CoA epimerase: RN69_42080, RN69_35925.
* Acetoacetyl-CoA => Acetyl-CoA. 2 Acetyl-CoA <=> CoA + Acetoacetyl-CoA (R00238, EC 2.3.1.16, 2.3.1.9). Catalysed by acetyl-CoA C-acetyltransferase: RN69_01175, RN69_42075, RN69_28530, RN69_17110, RN69_40785, RN69_07585, RN69_21605, RN69_28655, RN69_33135, RN69_35930, RN69_09410.
* D-Lysine <=> 6-Amino-2-oxohexanoate (R13034). Catalysed by D-lysine oxidase: RN69_26700.
* [Dihydrolipoyllysine-residue succinyltransferase] S-glutaryldihydrolipoyllysine => Glutaryl-CoA. Glutaryl-CoA + Enzyme N6-(dihydrolipoyl)lysine <=> CoA + [Dihydrolipoyllysine-residue succinyltransferase] S-glutaryldihydrolipoyllysine (R02571, EC 2.3.1.61). Catalysed by 2-oxoglutarate dehydrogenase E2 component (dihydrolipoamide succinyltransferase): RN69_02035.
* Enzyme N6-(dihydrolipoyl)lysine => Enzyme N6-(lipoyl)lysine. Enzyme N6-(dihydrolipoyl)lysine + NAD+ <=> Enzyme N6-(lipoyl)lysine + NADH + H+ (R07618, EC 1.8.1.4). Catalysed by dihydrolipoyl dehydrogenase: RN69_24060, RN69_02025.
* L-Lysine <=> (3S)-3,6-Diaminohexanoate (R00461, EC 5.4.3.2). Catalysed by lysine 2,3-aminomutase: RN69_26270.
* Acetoacetate + Butanoyl-CoA => Acetoacetyl-CoA. Butanoyl-CoA + Acetoacetate <=> Butanoic acid + Acetoacetyl-CoA (R01365, EC 2.8.3.9). Catalysed by acetate CoA/acetoacetate CoA-transferase alpha subunit: RN69_25135; acetate CoA/acetoacetate CoA-transferase beta subunit: RN69_25130.
* D-Lysine <=> 6-Amino-2-oxohexanoate. D-Lysine + 2-Oxo acid <=> 6-Amino-2-oxohexanoate + D-Amino acid (R02851, EC 2.6.1.21). Catalysed by D-alanine transaminase: RN69_08395.
* 4-Trimethylammoniobutanal => 4-Trimethylammoniobutanoate. 4-Trimethylammoniobutanal + NAD+ + H2O <=> 4-Trimethylammoniobutanoate + NADH + H+ (R03283, EC 1.2.1.3). Catalysed by aldehyde dehydrogenase (NAD+): RN69_08340, RN69_29485, RN69_19165, RN69_33705.
